Organism: Paenibacillus lycopersici. Proteins placed by automatic annotation (unreviewed entries).

Sub-pathway: D-fructose 6-phosphate from D-ribulose 5-phosphate and formaldehyde
Step 1 of 2: 3-hexulose-6-phosphate synthase (EC 4.1.2.43). Genes: hxlA (GXP70_07130, A0A6C0FSB1)
  D-ribulose 5-phosphate + formaldehyde = D-arabino-hex-3-ulose 6-phosphate [RHEA:25201]

Pathway: formaldehyde assimilation via RuMP pathway (one-carbon metabolism) in Paenibacillus lycopersici.
